Organism: Tarenaya hassleriana
Source: MapMan bin assignment (PLAZA 5.0)

Genes assigned to this bin (1):
- THA.LOC104824957

MapMan bin: RNA processing > organelle machinery > RNA modification > rRNA methylation > rRNA methyltransferase (CMAL)
Identifier: 16.11.3.2.1
Parent bin: RNA processing > organelle machinery > RNA modification > rRNA methylation
